Ribosome - Deinococcus irradiatisoli
KEGG pathway dez03010
Organism: Deinococcus irradiatisoli (Prokaryotes > Bacteria > Deinococcota > Deinococcus)
Genes are placed on KEGG's reference pathway by orthology. The organism may not use every step.
Class: Genetic Information Processing > Translation

Genes:
* DKM44_00185: 16S ribosomal RNA [K01977]
* DKM44_09770: 16S ribosomal RNA [K01977]
* DKM44_12420: 16S ribosomal RNA [K01977]
* DKM44_02050: 23S ribosomal RNA [K01980]
* DKM44_09700: 23S ribosomal RNA [K01980]
* DKM44_14950: 23S ribosomal RNA [K01980]
* rrf (DKM44_02055): 5S ribosomal RNA [K01985]
* rrf (DKM44_09695): 5S ribosomal RNA [K01985]
* rrf (DKM44_14945): 5S ribosomal RNA [K01985]
* DKM44_09200: 30S ribosomal protein S1 [K02945]
* rpsB (DKM44_06320): 30S ribosomal protein S2 [K02967]
* DKM44_01545: 30S ribosomal protein S3 [K02982]
* DKM44_01645: 30S ribosomal protein S4 [K02986]
* DKM44_01600: 30S ribosomal protein S5 [K02988]
* DKM44_00505: 30S ribosomal protein S6 [K02990]
* DKM44_01490: 30S ribosomal protein S7 [K02992]
* DKM44_01585: 30S ribosomal protein S8 [K02994]
* DKM44_12345: 30S ribosomal protein S9 [K02996]
* DKM44_01510: 30S ribosomal protein S10 [K02946]
* DKM44_01640: 30S ribosomal protein S11 [K02948]
* DKM44_01485: 30S ribosomal protein S12 [K02950]
* DKM44_01635: 30S ribosomal protein S13 [K02952]
* DKM44_01580: 30S ribosomal protein S14 [K02954]
* DKM44_01080: 30S ribosomal protein S15 [K02956]
* DKM44_11755: 30S ribosomal protein S16 [K02959]
* DKM44_01560: 30S ribosomal protein S17 [K02961]
* rpsR (DKM44_00515): 30S ribosomal protein S18 [K02963]
* DKM44_01535: 30S ribosomal protein S19 [K02965]
* DKM44_04610: 30S ribosomal protein S20 [K02968]
* DKM44_05365: 50S ribosomal protein L1 [K02863]
* DKM44_01530: 50S ribosomal protein L2 [K02886]
* DKM44_01515: 50S ribosomal protein L3 [K02906]
* DKM44_01520: 50S ribosomal protein L4 [K02926]
* DKM44_01575: 50S ribosomal protein L5 [K02931]
* DKM44_01590: 50S ribosomal protein L6 [K02933]
* DKM44_00520: 50S ribosomal protein L9 [K02939]
* DKM44_05360: 50S ribosomal protein L10 [K02864]
* rplK (DKM44_05370): 50S ribosomal protein L11 [K02867]
* DKM44_05355: 50S ribosomal protein L7/L12 [K02935]
* DKM44_12350: 50S ribosomal protein L13 [K02871]
* DKM44_01565: 50S ribosomal protein L14 [K02874]
* DKM44_01610: 50S ribosomal protein L15 [K02876]
* DKM44_01550: 50S ribosomal protein L16 [K02878]
* DKM44_01655: 50S ribosomal protein L17 [K02879]
* DKM44_01595: 50S ribosomal protein L18 [K02881]
* DKM44_02045: 50S ribosomal protein L19 [K02884]
* DKM44_05280: 50S ribosomal protein L20 [K02887]
* rplU (DKM44_14105): 50S ribosomal protein L21 [K02888]
* DKM44_01540: 50S ribosomal protein L22 [K02890]
* DKM44_01525: 50S ribosomal protein L23 [K02892]
* DKM44_01570: 50S ribosomal protein L24 [K02895]
* DKM44_06975: 50S ribosomal protein L25 [K02897]
* DKM44_14100: 50S ribosomal protein L27 [K02899]
* rpmB (DKM44_09715): 50S ribosomal protein L28 [K02902]
* DKM44_01555: 50S ribosomal protein L29 [K02904]
* rpmD (DKM44_01605): 50S ribosomal protein L30 [K02907]
* DKM44_06110: 50S ribosomal protein L31 [K02909]
* rpmF (DKM44_09185): 50S ribosomal protein L32 [K02911]
* rpmG (DKM44_05385): 50S ribosomal protein L33 [K02913]
* DKM44_04225: 50S ribosomal protein L34 [K02914]
* DKM44_05275: 50S ribosomal protein L35 [K02916]
* DKM44_01630: 50S ribosomal protein L36 [K02919]
